Acidiferrobacter thiooxydans ZJ

Carbohydrate-active enzymes of this genome, by CAZy family (locus or protein name [GenBank protein]).
Taxonomy ID: 163359
Lineage: cellular organisms; Bacteria; Pseudomonadati; Pseudomonadota; Gammaproteobacteria; Acidiferrobacterales; Acidiferrobacteraceae; Acidiferrobacter
Glycoside Hydrolases (GH) in 27 proteins; GlycosylTransferases (GT) in 50 proteins; Polysaccharide Lyases (PL) in 3 proteins; Carbohydrate Esterases (CE) in 2 proteins; Carbohydrate-Binding Modules (CBM) in 7 proteins

GH3
  A9R16_008525 (NagZ) [UEN98490.1]
GH8
  A9R16_003645 (BcsZ) [UEO00508.1]
GH13
  A9R16_010485 (TreS) [UEN98858.1]
  A9R16_010490 [UEN98859.1]
  A9R16_010465 (TreY) [UEN98854.1]
GH15
  A9R16_011725 [UEN99085.1]
  A9R16_006770 [UEO01092.1]
  A9R16_007260 [UEO01187.1]
  A9R16_015090 [UEN99722.1]
GH23
  A9R16_012250 [UEN99185.1]
  A9R16_008100 [UEN98408.1]
  A9R16_005800 (MltF) [UEO00913.1]
  A9R16_014300 [UEN99572.1]
GH23+CBM50+CBM50
  A9R16_010635 [UEN98888.1]
GH24
  A9R16_012115 [UEN99158.1]
  A9R16_006975 [UEO01131.1]
GH57
  A9R16_010535 [UEN98868.1]
GH77
  A9R16_010530 (MalQ) [UEN98867.1]
GH123
  A9R16_005035 [UEO00772.1]
GH166+CE21
  A9R16_010735 [UEN98904.1]
GH186
  A9R16_006460 [UEO01033.1]
  A9R16_006535 [UEO01048.1]
GHnc
  A9R16_006465 [UEO01034.1]
  A9R16_001225 [UEO00054.1]
GT2
  A9R16_011125 [UEN98974.1]
  A9R16_006530 (MdoH) [UEO01047.1]
  A9R16_000545 [UEN99918.1]
  A9R16_005020 [UEO00769.1]
  A9R16_006340 [UEO01009.1]
  A9R16_001845 [UEO00176.1]
  A9R16_000265 [UEN99864.1]
  A9R16_003630 (BcsA) [UEO00505.1]
  A9R16_004795 [UEO00727.1]
  A9R16_000905 [UEN99990.1]
  A9R16_014410 [UEN99594.1]
GT2+GTnc
  A9R16_006325 [UEO01006.1]
GT4
  A9R16_008825 [UEN98544.1]
  A9R16_010765 (PelF) [UEN98910.1]
  A9R16_008830 [UEN98545.1]
  A9R16_013105 [UEN99348.1]
  A9R16_007685 (fragment) [UEO01268.1]
  A9R16_000275 (fragment) [UEN99866.1]
  A9R16_005025 [UEO00770.1]
  A9R16_000305 [UEN99872.1]
  A9R16_007630 [UEO01257.1]
  A9R16_005030 [UEO00771.1]
  A9R16_005015 [UEO00768.1]
GT5
  A9R16_010565 (GlgA) [UEN98874.1]
GT9
  A9R16_008820 [UEN98543.1]
  A9R16_010730 [UEN98903.1]
  A9R16_008845 (WaaF) [UEN98548.1]
  A9R16_002875 [UEO00359.1]
  A9R16_000310 (RfaQ) [UEN99873.1]
  A9R16_000260 (WaaC) [UEN99863.1]
  A9R16_000335 (WaaF) [UEN99878.1]
  A9R16_000300 [UEN99871.1]
GT19
  A9R16_006000 (LpxB) [UEO00948.1]
GT20
  A9R16_011545 (GgpS) [UEN99052.1]
  A9R16_009725 [UEN98710.1]
GT21
  A9R16_011105 (HpnI) [UEN98970.1]
GT28
  A9R16_012910 (MurG) [UEN99312.1]
GT30
  A9R16_013470 [UEN99419.1]
  A9R16_000255 (WaaA) [UEN99862.1]
GT35
  A9R16_010500 (GlgP) (fragment) [UEN98861.1]
  A9R16_010510 (fragment) [UEN98863.1]
GT51
  A9R16_011210 [UEN98991.1]
  A9R16_001015 (MtgA) [UEO00012.1]
  A9R16_014680 [UEN99647.1]
GT83
  A9R16_000890 [UEN99987.1]
GT119
  A9R16_012915 (FtsW) [UEN99313.1]
  A9R16_001230 (RodA) [UEO00055.1]
GT121
  A9R16_005005 [UEO00767.1]
GTnc
  A9R16_002885 [UEO00361.1]
PLnc
  A9R16_008785 [UEN98536.1]
  A9R16_011000 [UEN98949.1]
  A9R16_013080 [UEN99344.1]
CE11
  A9R16_012875 (LpxC) [UEN99305.1]
CBM48+GH13
  A9R16_010475 (GlgX) [UEN98856.1]
  A9R16_010495 (GlgB) [UEN98860.1]
  A9R16_010470 (TreZ) [UEN98855.1]
CBM50
  A9R16_008460 [UEN98477.1]
  A9R16_000700 [UEN99949.1]
  A9R16_005910 [UEO00931.1]